A KEGG organism pathway
Organism: Fischerella sp. NIES-3754 (Prokaryotes > Bacteria > Cyanobacteriota > Fischerella)
Derived from the reference map by orthology, which does not show that the pathway is active here.

Reaction sequence 1:
(1) alpha-D-Glucose => alpha-D-Glucose 6-phosphate. ATP + alpha-D-Glucose <=> ADP + alpha-D-Glucose 6-phosphate (R01786, EC 2.7.1.2). Catalysed by glucokinase: FIS3754_48500; glucokinase: FIS3754_12540, FIS3754_33370. Alternatively: Polyphosphate + alpha-D-Glucose <=> Polyphosphate + alpha-D-Glucose 6-phosphate (R02189, EC 2.7.1.63). Catalysed by polyphosphate glucokinase: FIS3754_25110.
(2) alpha-D-Glucose 6-phosphate <=> D-Fructose 6-phosphate (R13199, EC 5.3.1.9). Catalysed by glucose-6-phosphate isomerase: FIS3754_00780.
(3) D-Fructose 6-phosphate => D-Fructose 1,6-bisphosphate. ATP + D-Fructose 6-phosphate <=> ADP + D-Fructose 1,6-bisphosphate (R00756, EC 2.7.1.11). Catalysed by ATP-dependent phosphofructokinase / diphosphate-dependent phosphofructokinase: FIS3754_00990, FIS3754_32140.
(4) D-Fructose 1,6-bisphosphate <=> Glycerone phosphate + D-Glyceraldehyde 3-phosphate (R01068, EC 4.1.2.13). Catalysed by fructose-bisphosphate aldolase, class II: FIS3754_38990; fructose-bisphosphate aldolase, class I: FIS3754_30190.
(5) Glycerone phosphate <=> D-Glyceraldehyde 3-phosphate. D-Glyceraldehyde 3-phosphate <=> Glycerone phosphate (R01015, EC 5.3.1.1). Catalysed by triosephosphate isomerase (TIM): FIS3754_20220.
(6) D-Glyceraldehyde 3-phosphate <=> 3-Phospho-D-glyceroyl phosphate. D-Glyceraldehyde 3-phosphate + Orthophosphate + NAD+ <=> 3-Phospho-D-glyceroyl phosphate + NADH + H+ (R01061, EC 1.2.1.12, 1.2.1.59). Catalysed by glyceraldehyde 3-phosphate dehydrogenase (phosphorylating): FIS3754_19910; glyceraldehyde-3-phosphate dehydrogenase (NAD(P)+) (phosphorylating): FIS3754_36610. Alternatively: D-Glyceraldehyde 3-phosphate + Orthophosphate + NADP+ <=> 3-Phospho-D-glyceroyl phosphate + NADPH + H+ (R01063, EC 1.2.1.59). Catalysed by glyceraldehyde-3-phosphate dehydrogenase (NAD(P)+) (phosphorylating): FIS3754_36610.
(7) 3-Phospho-D-glyceroyl phosphate <=> 3-Phospho-D-glycerate. ATP + 3-Phospho-D-glycerate <=> ADP + 3-Phospho-D-glyceroyl phosphate (R01512, EC 2.7.2.3). Catalysed by phosphoglycerate kinase: FIS3754_28300.
(8) 3-Phospho-D-glycerate <=> 2-Phospho-D-glycerate. 2-Phospho-D-glycerate <=> 3-Phospho-D-glycerate (R01518, EC 5.4.2.12). Catalysed by 2,3-bisphosphoglycerate-independent phosphoglycerate mutase: FIS3754_45190.
(9) 2-Phospho-D-glycerate <=> Phosphoenolpyruvate. 2-Phospho-D-glycerate <=> Phosphoenolpyruvate + H2O (R00658, EC 4.2.1.11). Catalysed by enolase 1/2/3: FIS3754_19930.
(10) Phosphoenolpyruvate => Pyruvate. ATP + Pyruvate <=> ADP + Phosphoenolpyruvate (R00200, EC 2.7.1.40). Catalysed by pyruvate kinase: FIS3754_34020.

Reaction sequence 2:
(1) Pyruvate + Thiamin diphosphate => 2-(alpha-Hydroxyethyl)thiamine diphosphate. Pyruvate + Thiamin diphosphate <=> 2-(alpha-Hydroxyethyl)thiamine diphosphate + CO2 (R00014, EC 1.2.4.1). Catalysed by pyruvate dehydrogenase E1 component subunit alpha: FIS3754_38960; pyruvate dehydrogenase E1 component subunit beta: FIS3754_15150.
(2) 2-(alpha-Hydroxyethyl)thiamine diphosphate + Enzyme N6-(lipoyl)lysine <=> [Dihydrolipoyllysine-residue acetyltransferase] S-acetyldihydrolipoyllysine + Thiamin diphosphate (R03270, EC 1.2.4.1). Catalysed by pyruvate dehydrogenase E1 component subunit alpha: FIS3754_38960; pyruvate dehydrogenase E1 component subunit beta: FIS3754_15150.
(3) [Dihydrolipoyllysine-residue acetyltransferase] S-acetyldihydrolipoyllysine <=> Acetyl-CoA + Enzyme N6-(dihydrolipoyl)lysine. Acetyl-CoA + Enzyme N6-(dihydrolipoyl)lysine <=> CoA + [Dihydrolipoyllysine-residue acetyltransferase] S-acetyldihydrolipoyllysine (R02569, EC 2.3.1.12). Catalysed by pyruvate dehydrogenase E2 component (dihydrolipoyllysine-residue acetyltransferase): FIS3754_38240.
Alternative to steps 1-3: Pyruvate => Acetyl-CoA. Pyruvate + CoA + NAD+ <=> Acetyl-CoA + CO2 + NADH + H+ (R00209, EC 1.2.1.104). Catalysed by pyruvate dehydrogenase E1 component subunit alpha: FIS3754_38960; pyruvate dehydrogenase E1 component subunit beta: FIS3754_15150; dihydrolipoyl dehydrogenase: FIS3754_32060; pyruvate dehydrogenase E2 component (dihydrolipoyllysine-residue acetyltransferase): FIS3754_38240. Alternatively: 2 Reduced ferredoxin + Acetyl-CoA + CO2 + 2 H+ <=> 2 Oxidized ferredoxin + Pyruvate + CoA (R01196, EC 1.2.7.1). Catalysed by pyruvate-ferredoxin/flavodoxin oxidoreductase: FIS3754_23450, FIS3754_27370. Alternatively: Pyruvate + CoA + Oxidized flavodoxin <=> Acetyl-CoA + CO2 + Reduced flavodoxin (R10866, EC 1.2.8.1). Catalysed by pyruvate-ferredoxin/flavodoxin oxidoreductase: FIS3754_23450, FIS3754_27370.
(4) Enzyme N6-(dihydrolipoyl)lysine <=> Enzyme N6-(lipoyl)lysine. Enzyme N6-(dihydrolipoyl)lysine + NAD+ <=> Enzyme N6-(lipoyl)lysine + NADH + H+ (R07618, EC 1.8.1.4). Catalysed by dihydrolipoyl dehydrogenase: FIS3754_32060.

Further reactions:
D-Fructose 1,6-bisphosphate => D-Fructose 6-phosphate. D-Fructose 1,6-bisphosphate + H2O <=> D-Fructose 6-phosphate + Orthophosphate (R00762, EC 3.1.3.11). Catalysed by fructose-1,6-bisphosphatase I: FIS3754_10930; fructose-1,6-bisphosphatase II / sedoheptulose-1,7-bisphosphatase: FIS3754_02330.
beta-D-Glucose => beta-D-Glucose 6-phosphate. ATP + beta-D-Glucose <=> ADP + beta-D-Glucose 6-phosphate (R01600, EC 2.7.1.2). Catalysed by glucokinase: FIS3754_48500; glucokinase: FIS3754_12540, FIS3754_33370.
beta-D-Glucose => beta-D-Glucose 6-phosphate. Polyphosphate + beta-D-Glucose <=> Polyphosphate + beta-D-Glucose 6-phosphate (R02187, EC 2.7.1.63). Catalysed by polyphosphate glucokinase: FIS3754_25110.
alpha-D-Glucose 6-phosphate <=> beta-D-Glucose 6-phosphate (R02739, EC 5.3.1.9). Catalysed by glucose-6-phosphate isomerase: FIS3754_00780.
alpha-D-Glucose 6-phosphate <=> beta-D-Fructose 6-phosphate (R02740, EC 5.3.1.9). Catalysed by glucose-6-phosphate isomerase: FIS3754_00780.
D-Fructose 6-phosphate <=> D-Fructose 1,6-bisphosphate. Diphosphate + D-Fructose 6-phosphate <=> Orthophosphate + D-Fructose 1,6-bisphosphate (R00764, EC 2.7.1.90). Catalysed by ATP-dependent phosphofructokinase / diphosphate-dependent phosphofructokinase: FIS3754_00990, FIS3754_32140.
Pyruvate <=> Phosphoenolpyruvate. ATP + Pyruvate + H2O <=> AMP + Phosphoenolpyruvate + Orthophosphate (R00199, EC 2.7.9.2). Catalysed by pyruvate, water dikinase: FIS3754_20190, FIS3754_37050, FIS3754_49600.
Acetate => Acetyl-CoA. ATP + Acetate + CoA <=> AMP + Diphosphate + Acetyl-CoA (R00235, EC 6.2.1.1). Catalysed by acetyl-CoA synthetase: FIS3754_32120.
Acetaldehyde <=> Acetate. Acetaldehyde + NAD+ + H2O <=> Acetate + NADH + H+ (R00710, EC 1.2.1.3). Catalysed by aldehyde dehydrogenase (NAD+): FIS3754_13750.
Ethanol <=> Acetaldehyde. Ethanol + NAD+ <=> Acetaldehyde + NADH + H+ (R00754, EC 1.1.1.1). Catalysed by alcohol dehydrogenase, propanol-preferring: FIS3754_16750.
D-Glucose 1-phosphate <=> alpha-D-Glucose 6-phosphate (R00959, EC 5.4.2.2). Catalysed by phosphoglucomutase: FIS3754_30380.

Compounds on the reference map, across all species:
Pyruvate; Acetyl-CoA; D-Glucose; Acetate; Oxaloacetate; Thiamin diphosphate; Phosphoenolpyruvate; Acetaldehyde; D-Fructose 6-phosphate; D-Glucose 1-phosphate; Glycerone phosphate; D-Glyceraldehyde 3-phosphate; (S)-Lactate; 3-Phospho-D-glycerate; beta-D-Glucose; 3-Phospho-D-glyceroyl phosphate; alpha-D-Glucose; D-Fructose 1,6-bisphosphate; Ethanol; 2-Phospho-D-glycerate; alpha-D-Glucose 6-phosphate; 2,3-Bisphospho-D-glycerate; beta-D-Glucose 6-phosphate; Salicin; 2-(alpha-Hydroxyethyl)thiamine diphosphate; Arbutin; Arbutin 6-phosphate; Salicin 6-phosphate; Enzyme N6-(lipoyl)lysine; Enzyme N6-(dihydrolipoyl)lysine; [Dihydrolipoyllysine-residue acetyltransferase] S-acetyldihydrolipoyllysine

Name of this pathway: Glycolysis / Gluconeogenesis - Fischerella sp. NIES-3754
KEGG pathway fis00010
Class: Metabolism > Carbohydrate metabolism

Glycolysis is the process of converting glucose into pyruvate and generating small amounts of ATP (energy) and NADH (reducing power). It is a central pathway that produces important precursor metabolites: six-carbon compounds of glucose-6P and fructose-6P and three-carbon compounds of glycerone-P, glyceraldehyde-3P, glycerate-3P, phosphoenolpyruvate, and pyruvate. Acetyl-CoA, another important precursor metabolite, is produced by oxidative decarboxylation of pyruvate. When the enzyme genes of this pathway are examined in completely sequenced genomes, the reaction steps of three-carbon compounds from glycerone-P to pyruvate form a conserved core module, which is found in almost all organisms and which sometimes contains operon structures in bacterial genomes. Gluconeogenesis is a synthesis pathway of glucose from noncarbohydrate precursors. It is essentially a reversal of glycolysis with minor variations of alternative paths.

Modules complete in this genome:
Glycolysis, core module involving three-carbon compounds (M00002)
Glycolysis (Embden-Meyerhof pathway), glucose => pyruvate (M00001)
Pyruvate oxidation, pyruvate => acetyl-CoA (M00307)

Related pathways:
Citrate cycle (TCA cycle); Pentose phosphate pathway; Starch and sucrose metabolism; Pyruvate metabolism; Propanoate metabolism; Carbon fixation by Calvin cycle
